DNA replication in Lepeophtheirus salmonis

Class: Genetic information processing. Proteins placed by automatic annotation (unreviewed entries).

Member: ribonucleoside-diphosphate reductase (EC 1.17.4.1). Genes: LSAA_11867 (A0A7R8D3R3)
  a 2'-deoxyribonucleoside 5'-diphosphate + [thioredoxin]-disulfide + H2O = a ribonucleoside 5'-diphosphate + [thioredoxin]-dithiol [RHEA:23252]
